L-lysine biosynthesis via DAP pathway in Methanomethylovorans hollandica DSM 15978

Class: Amino-acid biosynthesis. Proteins placed by automatic annotation (unreviewed entries).

Sub-pathway: (S)-tetrahydrodipicolinate from L-aspartate
Step 1 of 4: aspartate kinase (EC 2.7.2.4). Genes: Metho_2083 (L0L1U0)
  L-aspartate + ATP = 4-phospho-L-aspartate + ADP [RHEA:23776]
Step 2 of 4: aspartate-semialdehyde dehydrogenase (EC 1.2.1.11). Genes: asd (Metho_0124, L0KSL9)
  L-aspartate 4-semialdehyde + phosphate + NADP(+) = 4-phospho-L-aspartate + NADPH + H(+) [RHEA:24284]
Step 3 of 4: 4-hydroxy-tetrahydrodipicolinate synthase (EC 4.3.3.7). Genes: dapA (Metho_0279, L0KV27)
  L-aspartate 4-semialdehyde + pyruvate = (2S,4S)-4-hydroxy-2,3,4,5-tetrahydrodipicolinate + H2O + H(+) [RHEA:34171]
Step 4 of 4: 4-hydroxy-tetrahydrodipicolinate reductase (EC 1.17.1.8). Genes: dapB (Metho_0280, L0KTV2)
  (S)-2,3,4,5-tetrahydrodipicolinate + NAD(+) + H2O = (2S,4S)-4-hydroxy-2,3,4,5-tetrahydrodipicolinate + NADH + H(+) [RHEA:35323]
  (S)-2,3,4,5-tetrahydrodipicolinate + NADP(+) + H2O = (2S,4S)-4-hydroxy-2,3,4,5-tetrahydrodipicolinate + NADPH + H(+) [RHEA:35331]

Sub-pathway: L-lysine from DL-2,6-diaminopimelate
Step 1 of 1: diaminopimelate decarboxylase (EC 4.1.1.20). Genes: lysA (Metho_0844, L0KUH1)
  meso-2,6-diaminopimelate + H(+) = L-lysine + CO2 [RHEA:15101]
